Biotin metabolism in Bacteroides uniformis ERR2230119
Subsystem of AGORA2 Bacteroides uniformis ERR2230119, a genome-scale metabolic model of Bacteroides uniformis ERR2230119, version 2.01. It holds 4 reactions and 6 genes.

- L-alanine + proton + Pimeloyl-CoA <-> 8-Amino-7-oxononanoate + Carbon dioxide + Coenzyme A in the cytosol. 8-amino-7-oxononanoate synthase (EC 2.3.1.47), encoded by ERR2230119.contigs.RAST.CDS.935 or ERR2230119.contigs.RAST.CDS.2069.
- 8-Amino-7-oxononanoate + S-Adenosyl-L-methionine <-> S-Adenosyl-4-methylthio-2-oxobutanoate + 7,8-Diaminononanoate in the cytosol. adenosylmethionine-8-amino-7-oxononanoate transaminase (EC 2.6.1.62), encoded by ERR2230119.contigs.RAST.CDS.934.
- ATP + Carbon dioxide + 7,8-Diaminononanoate -> ADP + Dethiobiotin + 3 proton + hydrogenphosphate in the cytosol. dethiobiotin synthase (EC 6.3.3.3), encoded by ERR2230119.contigs.RAST.CDS.938.
- Holocarboxylase (biotin covalent bound to Lys residue of apoC) + ATP + Bicarbonate -> ADP + Carboxybiotin-carboxyl-carrier protein + proton + hydrogenphosphate in the cytosol. biotin-carboxyl-carrier-protein:carbon-dioxide ligase (ADP-forming), encoded by ERR2230119.contigs.RAST.CDS.782 and unknown gene and ERR2230119.contigs.RAST.CDS.783 and unknown gene.